Organism: Vaccinium macrocarpon
Source: MapMan bin assignment (PLAZA 5.0)

Genes assigned to this bin (1):
- vmacro03026

MapMan bin: RNA biosynthesis > organelle machinery > RNA polymerase activities > plastid-encoded RNA polymerase (PEP) complex > regulatory co-factor components > component TAC16
Identifier: 15.6.1.2.3.6
Parent bin: RNA biosynthesis > organelle machinery > RNA polymerase activities > plastid-encoded RNA polymerase (PEP) complex > regulatory co-factor components
